# DNA damage response > nonhomologous end-joining (NHEJ) repair > LIG4-XRCC4 ligase complex

Organism: Solanum tuberosum
Source: MapMan bin assignment (PLAZA 5.0)

DNA damage response > nonhomologous end-joining (NHEJ) repair > LIG4-XRCC4 ligase complex > component XRCC4 (1):
LOC102589344

Identifier: 14.4.3
Parent bin: DNA damage response > nonhomologous end-joining (NHEJ) repair
Child terms with annotated genes: DNA damage response > nonhomologous end-joining (NHEJ) repair > LIG4-XRCC4 ligase complex > component XRCC4 (1)
